A KEGG organism pathway
Organism: Desemzia incerta (Prokaryotes > Bacteria > Bacilli > Desemzia)
Derived from the reference map by orthology, which does not show that the pathway is active here.

Genes
secY (QNK01_02975): preprotein translocase subunit SecY [K03076]
secE (QNK01_03185): preprotein translocase subunit SecE [K03073]
secG (QNK01_06190): preprotein translocase subunit SecG [K03075]
yajC (QNK01_07440): preprotein translocase subunit YajC [K03210]
yidC (QNK01_03615): membrane protein insertase YidC [K03217]
yidC (QNK01_07310): membrane protein insertase YidC [K03217]
secA (QNK01_05905): preprotein translocase subunit SecA [K03070; EC 7.4.2.8]
ffh (QNK01_08790): signal recognition particle protein [K03106; EC 3.6.5.4]
ftsY (QNK01_08775): signal recognition particle-docking protein FtsY [K03110]
lepB (QNK01_09145): signal peptidase I [K03100; EC 3.4.21.89]
lepB (QNK01_09150): signal peptidase I [K03100; EC 3.4.21.89]
lspA (QNK01_02585): signal peptidase II [K03101; EC 3.4.23.36]
lspA (QNK01_09350): signal peptidase II [K03101; EC 3.4.23.36]
QNK01_11185: signal peptidase I [K13280; EC 3.4.21.89]

This pathway is Protein export - Desemzia incerta.
KEGG pathway dinc03060
Class: Genetic Information Processing > Folding, sorting and degradation
